Organism: Dactylosporangium aurantiacum NRRL B-8018, genome GCF_025264705.1 (Actinomycetota); 5 of 7 orthologous groups of one pathway present.

- Dcd, dCTP deaminase (COG0717; EC 3.5.4.13): Daura_RS00380 (WP_033359867.1, 194 aa)
  dCTP + H2O + H(+) = dUTP + NH4(+)
- Dut, dUTP pyrophosphatase (dUTPase) (COG0756; EC 3.6.1.23): Daura_RS08665 (WP_033357968.1, 153 aa)
  dUTP + H2O = dUMP + diphosphate + H(+)
- ThyA, Thymidylate synthase (COG0207; EC 2.1.1.45): Daura_RS03900 (WP_033362189.1, 340 aa)
  dUMP + (6R)-5,10-methylene-5,6,7,8-tetrahydrofolate = 7,8-dihydrofolate + dTMP
- ThyX, Thymidylate synthase, FAD-dependent (COG1351; EC 2.1.1.148): Daura_RS08145 (WP_033357887.1, 245 aa)
  dUMP + (6R)-5,10-methylene-5,6,7,8-tetrahydrofolate + NADPH + H(+) = dTMP + (6S)-5,6,7,8-tetrahydrofolate + NADP(+)
- Tmk, Thymidylate kinase (COG0125; EC 2.7.4.9): Daura_RS02870 (WP_052387810.1, 722 aa), Daura_RS42510 (WP_081970121.1, 215 aa)
  dTMP + ATP = dTDP + ADP
Not found in this genome: NrdD (COG1328), Dut2 (COG4508)

Pathway or system: Thymidylate biosynthesis.
